AMP biosynthesis via de novo pathway in Plantibacter flavus

Class: Purine metabolism. Proteins placed by automatic annotation (unreviewed entries).

Sub-pathway: AMP from IMP
Step 1 of 2: adenylosuccinate synthase (EC 6.3.4.4). Genes: purA (EDD42_0664, A0A1S7B6E5)
  IMP + L-aspartate + GTP = N(6)-(1,2-dicarboxyethyl)-AMP + GDP + phosphate + 2 H(+) [RHEA:15753]
